Organism: Streptomyces nigrescens. Proteins placed by automatic annotation (unreviewed entries).

Member: carnitine 3-dehydrogenase (EC 1.1.1.108). Genes: lcdH (Sliba_12850, A0A640TCU6)
  carnitine + NAD(+) = 3-dehydrocarnitine + NADH + H(+) [RHEA:19265]

Pathway: carnitine metabolism (amine and polyamine metabolism) in Streptomyces nigrescens.
